One subsystem of EMBL GEMs Croceitalea dokdonensis DOKDO 023, a genome-scale metabolic model of Croceitalea dokdonensis DOKDO 023: 7 reactions and 10 genes.
The model file names no subsystems; reactions are grouped by the subsystem or pathway that their identifiers have in BiGG, VMH, KEGG or MetaCyc, so a group may be only a fragment of its pathway.

- L-Glutamine + H2O → L-Glutamate + Ammonium in the periplasm. Glutaminase (EC 6.3.5.5), encoded by WP_054559610.1.
- ATP + L-Glutamate + Ammonium → ADP + L-Glutamine + H+ + Phosphate in the cytosol. Glutamine synthetase (EC 6.3.1.2), encoded by WP_054560171.1 or WP_054560172.1.
- L-Glutamine + H2O → L-Glutamate + Ammonium in the cytosol. Glutaminase (EC 6.3.5.5), encoded by WP_054557757.1 or WP_054560361.1.
- L-Glutamate + H+ → 4-Aminobutanoate + CO2 in the cytosol. Glutamate Decarboxylase (EC 4.1.1.15), encoded by WP_054558985.1.
- L-Glutamate + H2O + Nicotinamide adenine dinucleotide → 2-Oxoglutarate + H+ + Nicotinamide adenine dinucleotide - reduced + Ammonium in the cytosol. Glutamate dehydrogenase  NAD (EC 1.4.1.4), encoded by WP_054558536.1 or WP_054558817.1.
- L-Glutamate + H2O + Nicotinamide adenine dinucleotide phosphate ⇌ 2-Oxoglutarate + H+ + Nicotinamide adenine dinucleotide phosphate - reduced + Ammonium in the cytosol. Glutamate dehydrogenase (NADP) (EC 1.4.1.4), encoded by WP_054558536.1 or WP_054558817.1.
- 2-Oxoglutarate + L-Glutamine + H+ + Nicotinamide adenine dinucleotide phosphate - reduced → 2 L-Glutamate + Nicotinamide adenine dinucleotide phosphate in the cytosol. Glutamate synthase (NADPH) (EC 1.4.1.13), encoded by WP_054558230.1 and WP_054558231.1.

Genes: WP_054560171.1, WP_054560172.1, WP_054558985.1, WP_054558536.1, WP_054558817.1, WP_054557757.1, WP_054560361.1, WP_054559610.1, WP_054558230.1, WP_054558231.1

Subsystem: Glutamate metabolism